Pathway: Bacterial secretion system - Myxococcus faecalis
KEGG pathway mfae03070
Organism: Myxococcus faecalis (Prokaryotes > Bacteria > Myxococcota > Myxococcus)
Projected from a reference pathway through KEGG orthologs, so not all of it need apply to this organism.
Only part of this genome's gene assignments is listed here.
Class: Environmental Information Processing > Membrane transport

[Genes]
* gspC (VZP55_26745): general secretion pathway protein C [K02452]
* gspC (VZP55_38510): general secretion pathway protein C [K02452]
* gspD (VZP55_38515): general secretion pathway protein D [K02453]
* gspF (VZP55_38525): general secretion pathway protein F [K02455]
* pilM (VZP55_38565): general secretion pathway protein L [K02461]
* gspM (VZP55_38570): general secretion pathway protein M [K02462]
* secA (VZP55_22515): preprotein translocase subunit SecA [K03070; EC 7.4.2.8]
* secE (VZP55_35325): preprotein translocase subunit SecE [K03073]
* secF (VZP55_26215): preprotein translocase subunit SecF [K03074]
* secG (VZP55_36735): preprotein translocase subunit SecG [K03075]
* secY (VZP55_29530): preprotein translocase subunit SecY [K03076]
* ffh (VZP55_25410): signal recognition particle subunit SRP54 [K03106; EC 3.6.5.4]
* ftsY (VZP55_20865): fused signal recognition particle receptor [K03110]
* tatB (VZP55_19815): sec-independent protein translocase protein TatB [K03117]
* yajC (VZP55_26205): preprotein translocase subunit YajC [K03210]
* yidC (VZP55_10945): YidC/Oxa1 family membrane protein insertase [K03217]
* sctN (VZP55_38855): ATP synthase in type III secretion protein N [K03224; EC 7.4.2.8]
* tssM (VZP55_28320): type VI secretion system protein ImpL [K11891]
* tssI (VZP55_27885): type VI secretion system secreted protein VgrG [K11904]
* tssI (VZP55_28290): type VI secretion system secreted protein VgrG [K11904]
* tssI (VZP55_28295): type VI secretion system secreted protein VgrG [K11904]
* tssI (VZP55_28300): type VI secretion system secreted protein VgrG [K11904]
* tssJ (VZP55_28305): type VI secretion system protein VasD [K11906]
* tssH (VZP55_28365): type VI secretion system protein VasG [K11907]
* VZP55_34335: TolC family protein [K12340]
